Organism: Candidatus Chloroploca asiatica. Proteins placed by automatic annotation (unreviewed entries).

Other members. Genes: A9Q02_21400 (A0A2H3LE68)

Pathway: trehalose biosynthesis (glycan biosynthesis) in Candidatus Chloroploca asiatica.
